Pathway: Sulfur metabolism - Roseicyclus marinus
KEGG pathway rmai00920
Organism: Roseicyclus marinus (Prokaryotes > Bacteria > Alphaproteobacteria > Roseicyclus)
Genes are placed on KEGG's reference pathway by orthology. The organism may not use every step.
Class: Metabolism > Energy metabolism

Cysteine biosynthesis, serine => cysteine (module M00021, complete in this genome):
Step 1: L-Serine => O-Acetyl-L-serine. L-Serine + Acetyl-CoA <=> O-Acetyl-L-serine + CoA (R00586, EC 2.3.1.30). Catalysed by serine O-acetyltransferase: cysE (MACH21_11850).
Step 2: O-Acetyl-L-serine + Hydrogen sulfide => L-Cysteine. O-Acetyl-L-serine + Hydrogen sulfide <=> L-Cysteine + Acetate (R00897, EC 2.5.1.47). Catalysed by cysteine synthase: cysK (MACH21_14900).

Dimethylsulfoniopropionate (DMSP) degradation, demethylation pathway, DMSP => methanethiol (module M00990, partly present):
Step 1: S,S-Dimethyl-beta-propiothetin => 3-(Methylthio)propanoate. S,S-Dimethyl-beta-propiothetin + Tetrahydrofolate <=> 3-(Methylthio)propanoate + 5-Methyltetrahydrofolate (R10333, EC 2.1.1.269). Catalysed by dimethylsulfoniopropionate demethylase: MACH21_15250.
Step 2: 3-(Methylthio)propanoate => 3-(Methylthio)propanoyl-CoA. ATP + 3-(Methylthio)propanoate + CoA <=> AMP + Diphosphate + 3-(Methylthio)propanoyl-CoA (R10820, EC 6.2.1.44). Catalysed by 3-(methylthio)propionyl---CoA ligase: MACH21_09670.
Step 3: 3-(Methylthio)propanoyl-CoA => 3-(Methylthio)acryloyl-CoA. 3-(Methylthio)propanoyl-CoA + Acceptor <=> 3-(Methylthio)acryloyl-CoA + Reduced acceptor (R11130, EC 1.3.99.41). Catalysed by 3-(methylsulfanyl)propanoyl-CoA dehydrogenase: MACH21_09740, MACH21_29580.
Step 4: 3-(Methylthio)acryloyl-CoA => Methanethiol + Acetaldehyde. Reaction R10936. No gene is listed for this step.

Further reactions:
- Sulfate <=> Adenylyl sulfate. ATP + Sulfate <=> Diphosphate + Adenylyl sulfate (R00529, EC 2.7.7.4). Catalysed by sulfate adenylyltransferase: sopT (MACH21_22760).
- 3'-Phosphoadenylyl sulfate => Sulfite. Thioredoxin + 3'-Phosphoadenylyl sulfate <=> Thioredoxin disulfide + Sulfite + Adenosine 3',5'-bisphosphate (R02021, EC 1.8.4.8). Catalysed by phosphoadenosine phosphosulfate reductase: cysH (MACH21_18140).
- Sulfite <=> Hydrogen sulfide. Hydrogen sulfide + 3 NADP+ + 3 H2O <=> Sulfite + 3 NADPH + 3 H+ (R00858, EC 1.8.1.2). Catalysed by sulfite reductase (NADPH) hemoprotein beta-component: MACH21_18130.
- Thiosulfate => Sulfate. Thiosulfate + 5 H2O + 8 Ferricytochrome c <=> 2 Sulfate + 8 Ferrocytochrome c + 10 H+ (R10151). Catalysed by L-cysteine S-thiosulfotransferase: soxA_2 (MACH21_17360); L-cysteine S-thiosulfotransferase: soxX (MACH21_17390); S-sulfosulfanyl-L-cysteine sulfohydrolase: soxB_1 (MACH21_17350); sulfane dehydrogenase subunit SoxC: soxC (MACH21_17340); sulfur-oxidizing protein SoxY: soxY (MACH21_17380); sulfur-oxidizing protein SoxZ: soxZ (MACH21_17370); S-disulfanyl-L-cysteine oxidoreductase SoxD: MACH21_17330.
- Hydrogen sulfide => Sulfur. Hydrogen sulfide + 2 Ferricytochrome c <=> Sulfur + 2 Ferrocytochrome c + 2 H+ (R09499, EC 1.8.2.3). Catalysed by sulfide dehydrogenase [flavocytochrome c] flavoprotein chain: fccB-2 (MACH21_17310).
- 3'-Phosphoadenylyl sulfate => Adenylyl sulfate. 3'-Phosphoadenylyl sulfate + H2O <=> Adenylyl sulfate + Orthophosphate (R00508, EC 3.1.3.7). Catalysed by 3'(2'), 5'-bisphosphate nucleotidase: MACH21_32440.
- O-Succinyl-L-homoserine + Hydrogen sulfide => Succinate + L-Homocysteine. O-Succinyl-L-homoserine + Hydrogen sulfide <=> L-Homocysteine + Succinate (R01288, EC 2.5.1.48, 2.5.1.-). Catalysed by cystathionine gamma-synthase: MACH21_16070; O-succinylhomoserine sulfhydrylase: metZ (MACH21_20030).
- Hydrogen sulfide => Polysulfide. n Hydrogen sulfide + n Quinone <=> Polysulfide + n Hydroquinone (R10152, EC 1.8.5.4). Catalysed by sulfide:quinone oxidoreductase: MACH21_11030.
- Sulfite => Sulfate. Sulfite + Quinone + H2O <=> Sulfate + Hydroquinone (R11487, EC 1.8.5.6). Catalysed by sulfite dehydrogenase (quinone) subunit SoeA: MACH21_29670; sulfite dehydrogenase (quinone) subunit SoeB: MACH21_29690; sulfite dehydrogenase (quinone) subunit SoeC: MACH21_29700.
- Thiosulfate => Sulfite. Thiosulfate + Cyanide ion <=> Sulfite + Thiocyanate (R01931, EC 2.8.1.1). Catalysed by thiosulfate/3-mercaptopyruvate sulfurtransferase: SseA (MACH21_31200).
- L-Homoserine => O-Succinyl-L-homoserine. Succinyl-CoA + L-Homoserine <=> CoA + O-Succinyl-L-homoserine (R01777, EC 2.3.1.46). Catalysed by homoserine O-succinyltransferase/O-acetyltransferase: metA (MACH21_15800).

Modules complete in this genome:
- Cysteine biosynthesis, serine => cysteine (M00021)
- Sulfur oxidation, SOX system, thiosulfate => sulfate (M00595)
